Lipid metabolism > glycerolipid biosynthesis > phosphatidylserine
Trifolium pratense, MapMan bin assignment (PLAZA 5.0)

Identifier: 5.2.6
Parent bin: Lipid metabolism > glycerolipid biosynthesis
Child terms with annotated genes: Lipid metabolism > glycerolipid biosynthesis > phosphatidylserine > base-exchange pathway (1)

Lipid metabolism > glycerolipid biosynthesis > phosphatidylserine > base-exchange pathway (1):
- TPR.G4874
